Cysteine Metabolism in Cryobacterium arcticum PAMC 27867
Subsystem of EMBL GEMs Cryobacterium arcticum PAMC 27867, a genome-scale metabolic model of Cryobacterium arcticum PAMC 27867. It holds 12 reactions and 15 genes.
The model file names no subsystems; reactions are grouped by the subsystem or pathway that their identifiers have in BiGG, VMH, KEGG or MetaCyc, so a group may be only a fragment of its pathway.

1. Alanyl aminopeptidase (cys-gly), EC 3.4.13.18
   Cys-Gly + H2O -> L-Cysteine + Glycine  (cytosol)
   Genes: WP_066593896.1 or WP_066595297.1 or WP_066595998.1

2. Cysteine synthase  Thiosulfate, EC 2.5.1.47, 2.5.1.49, 4.2.99.8
   O-Acetyl-L-serine + Reduced thioredoxin + Thiosulfate <-> Acetate + L-Cysteine + H+ + Sulfite + Oxidized thioredoxin  (cytosol)
   Genes: WP_066593652.1

3. Cysteine Desulfhydrase, EC 4.4.1.8
   L-Cysteine + H2O -> Hydrogen sulfide + Ammonium + Pyruvate  (cytosol)
   Genes: WP_066595825.1 or WP_066595927.1

4. Cysteine synthase, EC 2.5.1.65
   O-Acetyl-L-serine + Hydrogen sulfide -> Acetate + L-Cysteine + H+  (cytosol)
   Genes: WP_066593652.1 or WP_066596676.1

5. Cysteine desulfurase
   L-Cysteine -> L-Alanine + Sulfur  (cytosol)
   Genes: WP_066593896.1

6. Cysteine synthase, EC 2.5.1.47, 2.5.1.65
   O-Acetyl-L-serine + Hydrogen sulfide -> Acetate + L-Cysteine  (cytosol)
   Genes: WP_066593652.1

7. Sulfate adenyltransferase, EC 2.7.7.4
   ATP + GTP + H2O + Sulfate -> Adenosine 5'-phosphosulfate + GDP + Phosphate + Diphosphate  (cytosol)
   Genes: WP_066597682.1

8. Adenylyl-sulfate kinase, EC 2.7.1.25
   Adenosine 5'-phosphosulfate + ATP -> ADP + H+ + 3'-Phosphoadenylyl sulfate  (cytosol)
   Genes: WP_066592723.1

9. Phosphoadenylyl-sulfate reductase (thioredoxin), EC 1.8.4.8
   3'-Phosphoadenylyl sulfate + Reduced thioredoxin -> 2 H+ + Adenosine 3',5'-bisphosphate + Sulfite + Oxidized thioredoxin  (cytosol)
   Genes: WP_066594496.1 or WP_066598673.1

10. 3',5'-bisphosphate nucleotidase, EC 3.1.3.7
   H2O + Adenosine 3',5'-bisphosphate -> AMP + Phosphate  (cytosol)

11. Serine O-acetyltransferase, EC 2.3.1.30
   Acetyl-CoA + L-Serine <-> O-Acetyl-L-serine + CoA  (cytosol)
   Genes: WP_066593649.1 or WP_084020576.1 or WP_084020578.1

12. O-acetyl-L-serine sulfhydrylase, EC 2.5.1.47
   O-Acetyl-L-serine + Thiosulfate -> Acetate + S-Sulfo-L-cysteine  (cytosol)
   Genes: WP_066593652.1 or WP_066594981.1

Genes: WP_066592723.1, WP_066593652.1, WP_066593896.1, WP_066595297.1, WP_066595998.1, WP_066595825.1, WP_066595927.1, WP_066596676.1, WP_066594496.1, WP_066598673.1, WP_066597682.1, WP_066593649.1, WP_084020576.1, WP_084020578.1, WP_066594981.1